Organism: Falsibacillus albus. Proteins placed by automatic annotation (unreviewed entries).

Sub-pathway: CDP-diacylglycerol from sn-glycerol 3-phosphate
Step 3 of 3: phosphatidate cytidylyltransferase (EC 2.7.7.41). Genes: D9X91_08790 (A0A3L7K4S8)
  a 1,2-diacyl-sn-glycero-3-phosphate + CTP + H(+) = a CDP-1,2-diacyl-sn-glycerol + diphosphate [RHEA:16229]

Pathway: CDP-diacylglycerol biosynthesis (phospholipid metabolism) in Falsibacillus albus.
